Alpha-ribazole biosynthesis in Paenibacillus lutrae

Class: Nucleoside biosynthesis. Proteins placed by automatic annotation (unreviewed entries).

Sub-pathway: alpha-ribazole from 5,6-dimethylbenzimidazole
Step 1 of 2: nicotinate-nucleotide--dimethylbenzimidazole phosphoribosyltransferase (EC 2.4.2.21). Genes: cobT (EDM21_05385, A0A7X3JYB5)
  5,6-dimethylbenzimidazole + nicotinate beta-D-ribonucleotide = alpha-ribazole 5'-phosphate + nicotinate + H(+) [RHEA:11196]
